Curcumin Degradation (PW479647)

Organism: Bacteroides clarus YIT 12056
Category: Metabolic
Propagated by homology from PW001896

Genes in the diagram:
HMPREF9445_01086

Compounds and other labels in the diagram:
Curcumin; Dihydrocurcumin; Hydrogen Ion; NADP; NADPH; Tetrahydrocurcumin

Summary:
Curcumin is metabolized by being reduced through a NADPH dependent curcumin reductase resulting in a dihydrocurcumin. This compound is then reduced again through a NADPH-dependent dihydrocurcumin reductase resulting in a tetrahydrocurcumin. It is not know yet how this compound enters E.coli